Chorismate biosynthesis in Streptomyces xanthii

Class: Metabolic intermediate biosynthesis. Proteins placed by automatic annotation (unreviewed entries).

Sub-pathway: chorismate from D-erythrose 4-phosphate and phosphoenolpyruvate
Step 1 of 7: 3-deoxy-7-phosphoheptulonate synthase (EC 2.5.1.54). Genes: IAG42_26035 (A0A7H1BD96)
  D-erythrose 4-phosphate + phosphoenolpyruvate + H2O = 7-phospho-2-dehydro-3-deoxy-D-arabino-heptonate + phosphate [RHEA:14717]
Step 2 of 7: 3-dehydroquinate synthase (EC 4.2.3.4). Genes: aroB (IAG42_29655, A0A7H1BF49)
  7-phospho-2-dehydro-3-deoxy-D-arabino-heptonate = 3-dehydroquinate + phosphate [RHEA:21968]
Step 3 of 7: 3-dehydroquinate dehydratase (EC 4.2.1.10). Genes: aroQ (IAG42_27105, A0A7H1BDT7)
  3-dehydroquinate = 3-dehydroshikimate + H2O [RHEA:21096]
Step 4 of 7: shikimate dehydrogenase (NADP(+)) (EC 1.1.1.25); quinate/shikimate dehydrogenase [NAD(P)(+)] (EC 1.1.1.282); quinate/shikimate dehydrogenase (NAD(+)) (EC 1.1.1.24). Genes: aroE (IAG42_35030, A0A7H1BHV0)
  shikimate + NADP(+) = 3-dehydroshikimate + NADPH + H(+) [RHEA:17737]
  L-quinate + NAD(+) = 3-dehydroquinate + NADH + H(+) [RHEA:22364]
  shikimate + NAD(+) = 3-dehydroshikimate + NADH + H(+) [RHEA:17741]
Step 5 of 7: shikimate kinase (EC 2.7.1.71). Genes: aroK (IAG42_29650, A0A7H1BF48)
  shikimate + ATP = 3-phosphoshikimate + ADP + H(+) [RHEA:13121]
Step 6 of 7: 3-phosphoshikimate 1-carboxyvinyltransferase (EC 2.5.1.19). Genes: aroA (IAG42_11690, A0A7H1B664)
  3-phosphoshikimate + phosphoenolpyruvate = 5-O-(1-carboxyvinyl)-3-phosphoshikimate + phosphate [RHEA:21256]
Step 7 of 7: chorismate synthase (EC 4.2.3.5). Genes: aroC (IAG42_29645, A0A7H1BF47)
  5-O-(1-carboxyvinyl)-3-phosphoshikimate = chorismate + phosphate [RHEA:21020]
